A KEGG organism pathway
Organism: Phytophthora infestans (Eukaryotes > Protists > Stramenopiles > Oomycetes)
Projected from a reference pathway through KEGG orthologs, so not all of it need apply to this organism.

Reaction sequence 1:
1) UDP-glucose => UDP-glucuronate. UDP-glucose + H2O + 2 NAD+ <=> UDP-glucuronate + 2 NADH + 2 H+ (R00286, EC 1.1.1.22). Catalysed by UDPglucose 6-dehydrogenase: PITG_18375.
2) UDP-glucuronate <=> UDP-D-galacturonate (R01385, EC 5.1.3.6). Catalysed by UDP-glucuronate 4-epimerase: PITG_03960, PITG_03961.

Reaction sequence 2 (genes listed for only part of it):
1) myo-Inositol => D-Glucuronate. myo-Inositol + Oxygen <=> D-Glucuronate + H2O (R01184, EC 1.13.99.1). Catalysed by inositol oxygenase: PITG_06479, PITG_18361, PITG_18364.
2) D-Glucuronate <=> D-Glucuronate 1-phosphate. Reaction R01476. No gene is listed for this step.
3) D-Glucuronate 1-phosphate => UDP-glucuronate. UTP + D-Glucuronate 1-phosphate <=> Diphosphate + UDP-glucuronate (R01381, EC 2.7.7.64). Catalysed by UDP-sugar pyrophosphorylase: PITG_10315.

Further reactions:
D-Glucuronate <=> L-Gulonate. L-Gulonate + NADP+ <=> D-Glucuronate + NADPH + H+ (R01481, EC 1.1.1.2). Catalysed by alcohol dehydrogenase (NADP+): PITG_00972, PITG_02188, PITG_08842, PITG_08843, PITG_08844, PITG_08845, PITG_08846, PITG_08850, PITG_08866, PITG_08867, PITG_08869, PITG_10855, PITG_11623, PITG_17046, PITG_21743, PITG_21744.
L-Gulonate <=> L-Gulono-1,4-lactone. L-Gulono-1,4-lactone + H2O <=> L-Gulonate (R02933, EC 3.1.1.17). Catalysed by gluconolactonase: PITG_02129, PITG_04624, PITG_21468.
L-Galactono-1,4-lactone => Ascorbate. L-Galactono-1,4-lactone + 2 Ferricytochrome c <=> Ascorbate + 2 Ferrocytochrome c + 2 H+ (R00640, EC 1.3.2.3). Catalysed by L-galactono-1,4-lactone dehydrogenase: PITG_05465.
D-Glucuronolactone <=> D-Glucarate. D-Glucuronolactone + NAD+ + 2 H2O <=> D-Glucarate + NADH + H+ (R02957, EC 1.2.1.3). Catalysed by aldehyde dehydrogenase (NAD+): PITG_01253, PITG_10940, PITG_11229, PITG_11605, PITG_18012; aldehyde dehydrogenase family 7 member A1: PITG_05462.
2,5-Dioxopentanoate <=> 2-Oxoglutarate. 2,5-Dioxopentanoate + NADP+ + H2O <=> 2-Oxoglutarate + NADPH + H+ (R00264, EC 1.2.1.3). Catalysed by aldehyde dehydrogenase (NAD+): PITG_01253, PITG_10940, PITG_11229, PITG_11605, PITG_18012.
Ascorbate => Dehydroascorbate. Ascorbate + 2 Ferricytochrome c <=> Dehydroascorbate + 2 Ferrocytochrome c + 2 H+ (R07679, EC 1.3.2.3). Catalysed by L-galactono-1,4-lactone dehydrogenase: PITG_05465.

Compounds on the reference map, across all species:
Pyruvate; 2-Oxoglutarate; UDP-glucose; Ascorbate; GDP-mannose; myo-Inositol; UDP-glucuronate; D-Glucuronate; D-Arabinose; D-Xylulose 5-phosphate; L-Arabinose; D-Galacturonate; 2,5-Dioxopentanoate; L-Arabinonate; D-Tagaturonate; UDP-D-galacturonate; 3-Dehydro-L-gulonate; D-Arabinono-1,4-lactone; 5-Dehydro-4-deoxy-D-glucarate; 2-Dehydro-3-deoxy-L-arabinonate; L-Gulonate; D-Glucarate; D-Arabinonate; D-Galactarate; L-Gulono-1,4-lactone; Monodehydroascorbate; L-Ribulose 5-phosphate; L-Arabinono-1,4-lactone; L-Galactono-1,4-lactone; 2-Hydroxy-3-oxopropanoate; Threonate; L-Galactose; GDP-L-galactose; D-Glucuronolactone; beta-D-Glucuronoside; 3-Dehydro-L-threonate; L-xylo-Hexulonolactone; L-Xylulose 5-phosphate; 2-Dehydro-3-deoxy-D-xylonate; 2-Dehydro-3-deoxy-D-glucarate; 1-Phospho-alpha-D-galacturonate; (4R,5S)-4,5,6-Trihydroxy-2,3-dioxohexanoate; D-Glucuronate 1-phosphate; L-Xylonate; L-Lyxonate; Dehydroascorbate; Dehydro-D-arabinono-1,4-lactone; 3-Dehydro-L-gulonate 6-phosphate; L-Gulose; L-Gulose 1-phosphate; GDP-L-gulose; beta-L-Galactose 1-phosphate; L-Galactonate; L-Ascorbate 6-phosphate; D-Galactaro-1,5-lactone; D-Galactaro-1,4-lactone; L-Galactono-1,5-lactone

This pathway is Ascorbate and aldarate metabolism - Phytophthora infestans.
KEGG pathway pif00053
Class: Metabolism > Carbohydrate metabolism

Modules complete in this genome:
UDP-GlcA/GalA biosynthesis, UDP-Glc => UDP-GlcA => UDP-GalA (M00999)

Related pathways:
Citrate cycle (TCA cycle); Pentose and glucuronate interconversions; Fructose and mannose metabolism; Amino sugar and nucleotide sugar metabolism; Glyoxylate and dicarboxylate metabolism
